Pathway: Glutathione metabolism - Streptococcus pasteurianus
KEGG pathway stb00480
Organism: Streptococcus pasteurianus (Prokaryotes > Bacteria > Bacilli > Streptococcus)
Projected from a reference pathway through KEGG orthologs, so not all of it need apply to this organism.
Class: Metabolism > Metabolism of other amino acids

## Reactions
* L-Glutamate => gamma-L-Glutamyl-L-cysteine. ATP + L-Glutamate + L-Cysteine <=> ADP + Orthophosphate + gamma-L-Glutamyl-L-cysteine (R00894, EC 6.3.2.2). Catalysed by glutamate---cysteine ligase / glutathione synthase: SGPB_1922.
* gamma-L-Glutamyl-L-cysteine => Glutathione. ATP + gamma-L-Glutamyl-L-cysteine + Glycine <=> ADP + Orthophosphate + Glutathione (R00497, EC 6.3.2.3). Catalysed by glutamate---cysteine ligase / glutathione synthase: SGPB_1922.
* NADPH + Glutathione disulfide => NADP+ + Glutathione. 2 Glutathione + NADP+ <=> Glutathione disulfide + NADPH + H+ (R00115, EC 1.8.1.7). Catalysed by glutathione reductase (NADPH): gor (SGPB_1011).
* Glutathione => Glutathione disulfide. Hydrogen peroxide + 2 Glutathione <=> Glutathione disulfide + 2 H2O (R00274, EC 1.11.1.9). Catalysed by glutathione peroxidase: SGPB_1411.
* Cys-Gly => Glycine + L-Cysteine. Cys-Gly + H2O <=> L-Cysteine + Glycine (R00899, EC 3.4.11.2). Catalysed by aminopeptidase N: pepN (SGPB_1002).
* R-S-Cysteinylglycine => S-Substituted L-cysteine + Glycine. R-S-Cysteinylglycine + H2O <=> S-Substituted L-cysteine + Glycine (R04951, EC 3.4.11.2). Catalysed by aminopeptidase N: pepN.
* NADP+ => NADPH. Isocitrate + NADP+ <=> 2-Oxoglutarate + CO2 + NADPH + H+ (R00267, EC 1.1.1.42). Catalysed by isocitrate dehydrogenase: icd (SGPB_0584).
